(R)-pantothenate biosynthesis in Desulfotomaculum copahuensis

Class: Cofactor biosynthesis. Proteins placed by automatic annotation (unreviewed entries).

Sub-pathway: (R)-pantoate from 3-methyl-2-oxobutanoate
Step 1 of 2: 3-methyl-2-oxobutanoate hydroxymethyltransferase (EC 2.1.2.11). Genes: panB (A6M21_13275, A0A1B7LCU3)
  (6R)-5,10-methylene-5,6,7,8-tetrahydrofolate + 3-methyl-2-oxobutanoate + H2O = 2-dehydropantoate + (6S)-5,6,7,8-tetrahydrofolate [RHEA:11824]

Sub-pathway: beta-alanine from L-aspartate
Step 1 of 1: aspartate 1-decarboxylase (EC 4.1.1.11). Genes: panD (A6M21_13285, A0A1B7LCP0)
  L-aspartate + H(+) = beta-alanine + CO2 [RHEA:19497]

Sub-pathway: (R)-pantothenate from (R)-pantoate and beta-alanine
Step 1 of 1: pantoate--beta-alanine ligase (AMP-forming) (EC 6.3.2.1). Genes: panC (A6M21_13280, A0A1B7LCS0)
  (R)-pantoate + beta-alanine + ATP = (R)-pantothenate + AMP + diphosphate + H(+) [RHEA:10912]
